EMBL GEMs Exiguobacterium sibiricum 255 15: Arginine and proline metabolism
Organism: Exiguobacterium sibiricum 255 15
25 reactions and 27 genes.
The model file names no subsystems; reactions are grouped by the subsystem or pathway that their identifiers have in BiGG, VMH, KEGG or MetaCyc, so a group may be only a fragment of its pathway.

reaction | equation | compartment | EC | gene rule | PMID
Acetylornithine deacetylase | N2-Acetyl-L-ornithine + H2O → Acetate + Ornithine | cytosol | 3.5.1.16 | - | -
Ornithine carbamoyltransferase | Carbamoyl phosphate + Ornithine ⇌ L-Citrulline + H+ + Phosphate | cytosol | 2.1.3.3 | WP_041261470.1 | -
Argininosuccinate synthase | L-Aspartate + ATP + L-Citrulline → AMP + N(omega)-(L-Arginino)succinate + H+ + Diphosphate | cytosol | 6.3.4.5 | WP_012369389.1 | -
Argininosuccinate lyase | N(omega)-(L-Arginino)succinate ⇌ L-Arginine + Fumarate | cytosol | 4.3.2.1 | WP_012369390.1 | -
Arginine decarboxylase | L-Arginine + H+ → Agmatine + CO2 | cytosol | 4.1.1.19 | WP_012370876.1 | -
Agmatinase | Agmatine + H2O → Putrescine + Urea | cytosol | 3.5.3.11 | WP_012369162.1 | -
Putrescine Transaminase | 2-Oxoglutarate + Putrescine → 4-Aminobutanal + L-Glutamate | cytosol | 2.6.1.82 | - | -
Aminobutyraldehyde dehydrogenase | 4-Aminobutanal + H2O + NAD+ → 4-Aminobutanoate + 2 H+ + NADH | cytosol | 1.2.1.3 | WP_012369303.1 or WP_012369435.1 | -
N-acetylglutamate synthase | Acetyl-CoA + L-Glutamate → N-Acetyl-L-glutamate + CoA + H+ | cytosol | 2.3.1.1 | WP_012369474.1 | -
Acetylglutamate kinase | N-Acetyl-L-glutamate + ATP → N-Acetyl-L-glutamyl 5-phosphate + ADP | cytosol | 2.7.2.8 | WP_012369475.1 | -
N-acetyl-g-glutamyl-phosphate reductase | N-Acetyl-L-glutamate 5-semialdehyde + NADP+ + Phosphate ⇌ N-Acetyl-L-glutamyl 5-phosphate + H+ + NADPH | cytosol | 1.2.1.38 | WP_012369473.1 | -
Acetylornithine transaminase | N2-Acetyl-L-ornithine + 2-Oxoglutarate ⇌ N-Acetyl-L-glutamate 5-semialdehyde + L-Glutamate | cytosol | 2.6.1.11 | WP_012369476.1 | -
Spermidine synthase | S-Adenosylmethioninamine + Putrescine → 5-Methylthioadenosine + H+ + Spermidine | cytosol | 2.5.1.16 | WP_012369161.1 | -
Methylthioadenosine nucleosidase | 5-Methylthioadenosine + H2O → 5-Methylthio-D-ribose + Adenine | cytosol | 3.2.2.9 | WP_012370934.1 or WP_041261917.1 | -
5-methylthioribose kinase | 5-Methylthio-D-ribose + ATP → ADP + H+ + 5-Methylthio-5-deoxy-D-ribose 1-phosphate | cytosol | 2.7.1.100 | WP_012369337.1 | -
5-methylthioribose-1-phosphate isomerase | 5-Methylthio-5-deoxy-D-ribose 1-phosphate ⇌ 5-Methylthio-5-deoxy-D-ribulose 1-phosphate | cytosol | 5.3.1.23 | WP_012369338.1 | -
5-Methylthio-5-deoxy-D-ribulose 1-phosphate dehydratase | 5-Methylthio-5-deoxy-D-ribulose 1-phosphate → H2O + 2,3-diketo-5-methylthio-1-phosphopentane | cytosol | 4.2.1.109 | WP_012369334.1 | -
Ornithine transaminase | 2-Oxoglutarate + Ornithine → L-Glutamate + L-Glutamate 5-semialdehyde | cytosol | 2.6.1.13 | WP_012369410.1 | -
L-glutamate 5-semialdehyde dehydratase (spontaneous) | L-Glutamate 5-semialdehyde → 1-Pyrroline-5-carboxylate + H+ + H2O | cytosol | - | none (spontaneous) | -
1-pyrroline-5-carboxylate dehydrogenase | 1-Pyrroline-5-carboxylate + 2 H2O + NAD+ → L-Glutamate + H+ + NADH | cytosol | 1.5.1.12 | WP_012371379.1 | -
Pyrroline-5-carboxylate reductase | 1-Pyrroline-5-carboxylate + 2 H+ + NADPH → NADP+ + L-Proline | cytosol | 1.5.1.2 | WP_012371760.1 | -
Adenosylmethionine decarboxylase | S-Adenosyl-L-methionine + H+ → S-Adenosylmethioninamine + CO2 | cytosol | 4.1.1.50 | WP_012371067.1 | -
Carbamoyl-phosphate synthase (glutamine-hydrolysing) | 2 ATP + L-Glutamine + H2O + Bicarbonate → 2 ADP + Carbamoyl phosphate + L-Glutamate + 2 H+ + Phosphate | cytosol | 6.3.5.5 | (WP_012369477.1 and WP_012369478.1) or (WP_012370813.1 and WP_012370814.1) | -
Succinate-semialdehyde dehydrogenase (NAD) | H2O + NAD+ + Succinic semialdehyde → 2 H+ + NADH + Succinate | cytosol | 1.2.1.24 | WP_012370346.1 | -
Succinate-semialdehyde dehydrogenase (NADP) | H2O + NADP+ + Succinic semialdehyde → 2 H+ + NADPH + Succinate | cytosol | 1.2.1.79 | WP_012369174.1 or WP_012370346.1 | -